A KEGG organism pathway
Organism: Carnobacterium sp. 17-4 (Prokaryotes > Bacteria > Bacilli > Carnobacterium)
Projected from a reference pathway through KEGG orthologs, so not all of it need apply to this organism.

Reactions:
* 2-Hydroxymuconate <=> gamma-Oxalocrotonate (R03966, EC 5.3.2.6). Catalysed by 4-oxalocrotonate tautomerase: ywhB (CAR_c02760).

This pathway is Dioxin degradation - Carnobacterium sp. 17-4.
KEGG pathway crn00621
Class: Metabolism > Xenobiotics biodegradation and metabolism

Dioxins and dioxin-like compounds, including PCDDs, PCDFs and PCBs, are persistent organic pollutants (POPs) that are resistant to environmental degradation. However, POPs can be degraded by certain microorganisms with acquisition of a novel set of enzymes, such as biphenyl degradation by Paraburkholderia xenovorans LB400 involving four novel enzymes encoded in operon-like structures. DDT, another POP, and carbazol are also known to be degraded in similar pathways.
